Organism: Corymbia citriodora

Inferred computationally, by protein orthology, from the curated rice pathway; names of forms and residue numbers follow that pathway's proteins.

Steps:

Reaction 1: 2'-hydroxygenistein+dimethylallyl-PP->2,3-dehydrokievitone+diphosphate
2'-hydroxygenistein + DMAPP → 2,3-dehydrokievitone + PPi
Takes place in: cytosol
Enzyme or catalyst: gene-BT93_F0693 [plastid stroma], dimethylallyltranstransferase activity (EC 2.5.1.1)
Where:
  DMAPP = prenyl diphosphate

Members (1): gene-BT93_F0693

These steps make up the pathway: Kievitone biosynthesis
Plant Reactome R-CCI-1119569

Part of: Secondary metabolism